Lysine metabolism in Neiella marina J221
Subsystem of EMBL GEMs Neiella marina J221, a genome-scale metabolic model of Neiella marina J221. It holds 6 reactions and 3 genes.
The model file names no subsystems; reactions are grouped by the subsystem or pathway that their identifiers have in BiGG, VMH, KEGG or MetaCyc, so a group may be only a fragment of its pathway.

reaction | equation | compartment | EC | gene rule | PMID
LYSMO: Lysine oxygenase | L-Lysine + O2 -> CO2 + H+ + H2O + 5-Aminopentanamide | cytosol | 1.13.12.2 | - | -
APENTAMAH | H2O + 5-Aminopentanamide -> 5-Aminopentanoate + Ammonia | cytosol | 3.5.1.30 | - | -
APTNAT: 5-aminopentanoate:2-oxoglutarate aminotransferase | 2-Oxoglutarate + 5-Aminopentanoate <-> L-Glutamate + 5-Oxopentanoate | cytosol | 2.6.1.48 | - | -
OXPTNDH: Glutarate-semialdehyde:NAD+ oxidoreductase | H2O + NAD+ + 5-Oxopentanoate -> 2 H+ + NADH + Glutarate | cytosol | 1.2.1.20 | WP_087505865.1 or WP_087505969.1 | -
GLCOAS: Glutaryl-CoA synthetase | ATP + CoA + Glutarate -> ADP + Phosphate + Glutaryl-CoA | cytosol | 6.2.1.6 | WP_087505596.1 | -
GLUTCOADHc: Glutaryl-CoA dehydrogenase (citosol) | FAD + H+ + Glutaryl-CoA -> Crotonoyl-CoA + CO2 + FADH2 | cytosol | 1.3.99.7 | - | -

Genes: WP_087505596.1, WP_087505865.1, WP_087505969.1